MapMan bin: Cell cycle organisation > organelle division > plastid division > FtsZ ring placement > assembly factor (MinD)
Species: Zoysia japonica ssp. nagirizaki
Database: MapMan bin assignment (PLAZA 5.0)
Identifier: 13.6.1.2.1
Parent bin: Cell cycle organisation > organelle division > plastid division > FtsZ ring placement

Genes assigned to this bin (1):
- Zjn_sc00184.1.g00080.1.am.mkhc
